Transport, Outer Membrane Porin in Maribacter sedimenticola DSM 19840
Subsystem of EMBL GEMs Maribacter sedimenticola DSM 19840, a genome-scale metabolic model of Maribacter sedimenticola DSM 19840. It holds 70 reactions and 6 genes.
The model file names no subsystems; reactions are grouped by the subsystem or pathway that their identifiers have in BiGG, VMH, KEGG or MetaCyc, so a group may be only a fragment of its pathway.

1. 5-Dehydro-D-gluconate transport via diffusion (extracellular to periplasm) (5DGLCNtex)
   5-Dehydro-D-gluconate [extracellular space] <=> 5-Dehydro-D-gluconate [periplasm]

2. Acetate transport via diffusion (extracellular to periplasm) (ACtex)
   Acetate [extracellular space] <=> Acetate [periplasm]
   Genes: WP_089260280.1 or WP_089262394.1

3. L-arabinose transport via diffusion (extracellular to periplasm) (ARBtex)
   L-Arabinose [extracellular space] <=> L-Arabinose [periplasm]

4. L-asparagine transport via diffusion (extracellular to periplasm) (ASNtex)
   L-Asparagine [extracellular space] <=> L-Asparagine [periplasm]

5. Arsenite transport via diffusion (extracellular to periplasm) (ASO3tex)
   Arsenite [extracellular space] <=> Arsenite [periplasm]

6. Butyrate transport via diffusion (extracellular to periplasm) (BUTtex)
   Butyrate (n-C4:0) [extracellular space] <=> Butyrate (n-C4:0) [periplasm]
   Genes: WP_089260280.1 or WP_089262394.1

7. Calcium (Ca+2) transport via diffusion (extracellular to periplasm) (CA2tex), EC 3.6.3.8
   Calcium [extracellular space] <=> Calcium [periplasm]
   Genes: WP_089260280.1 or WP_089262394.1

8. Cadmium (Cd+2) transport via diffusion (extracellular to periplasm) (CD2tex)
   Cadmium [extracellular space] <=> Cadmium [periplasm]
   Genes: WP_089260280.1 or WP_089262394.1

9. L-Cysteinylglycine transport via diffusion (extracellular to periplasm) (CGLYtex)
   Cys-Gly [extracellular space] <=> Cys-Gly [periplasm]

10. Cellobiose transport transport via diffusion extracellular to periplasm (CLBtex)
   Cellobiose [extracellular space] <=> Cellobiose [periplasm]
   Genes: WP_089259620.1

11. Cellobiose transport via permease (CLBtpp)
   Cellobiose [periplasm] => Cellobiose [cytosol]

12. Chloride (Cl-1) transport via diffusion (extracellular to periplasm) (CLtex)
   Chloride [extracellular space] <=> Chloride [periplasm]
   Genes: WP_089260280.1 or WP_089262394.1

13. CO2 transport via diffusion (extracellular to periplasm) (CO2tex)
   CO2 [extracellular space] <=> CO2 [periplasm]
   Genes: WP_089260280.1 or WP_089262394.1

14. Cobalt (Co+2) transport via diffusion (extracellular to periplasm) (COBALT2tex)
   Co2+ [extracellular space] <=> Co2+ [periplasm]
   Genes: WP_089260280.1 or WP_089262394.1

15. Copper (Cu+2) transport via diffusion (extracellular to periplasm) (CU2tex)
   Cu2+ [extracellular space] <=> Cu2+ [periplasm]
   Genes: WP_089260280.1 or WP_089262394.1

16. L-cysteine transport via diffusion (extracellular to periplasm) (CYStex)
   L-Cysteine [extracellular space] <=> L-Cysteine [periplasm]

17. D-Alanine transport via diffusion (extracellular to periplasm) (DALAtex)
   D-Alanine [extracellular space] <=> D-Alanine [periplasm]

18. D-arabinose transport via diffusion (extracellular to periplasm) (DARBtex)
   D Arabinose [extracellular space] <=> D Arabinose [periplasm]
   Genes: WP_089259620.1

19. Decanoate transport via diffusion (extracellular to periplasm) (DCAtex)
   Decanoate (n-C10:0) [extracellular space] <=> Decanoate (n-C10:0) [periplasm]

20. Ethanol transport via diffusion (extracellular to periplasm) (ETOHtex)
   Ethanol [extracellular space] <=> Ethanol [periplasm]
   Genes: WP_089260280.1 or WP_089262394.1

21. Iron (II) transport via diffusion (extracellular to periplasm) (FE2tex)
   Fe2+ [extracellular space] <=> Fe2+ [periplasm]
   Genes: WP_089260280.1 or WP_089262394.1

22. Iron (III) transport via diffusion (extracellular to periplasm) (FE3tex)
   Fe3+ [extracellular space] <=> Fe3+ [periplasm]
   Genes: WP_089260280.1 or WP_089262394.1

23. Formate transport via diffusion (extracellular to periplasm) (FORtex)
   Formate [extracellular space] <=> Formate [periplasm]
   Genes: WP_089260280.1 or WP_089262394.1

24. D-fructose transport via diffusion (extracellular to periplasm) (FRUtex)
   D-Fructose [extracellular space] <=> D-Fructose [periplasm]

25. L-fucose transport via diffusion (extracellular to periplasm) (FUCtex)
   L-Fucose [extracellular space] <=> L-Fucose [periplasm]

26. Glycero-3-phosphoethanolamine transport via diffusion (extracellular to periplasm) (G3PEtex)
   Sn-Glycero-3-phosphoethanolamine [extracellular space] <=> Sn-Glycero-3-phosphoethanolamine [periplasm]

27. D-galactose transport via diffusion (extracellular to periplasm) (GALtex)
   D-Galactose [extracellular space] <=> D-Galactose [periplasm]

28. D-galacturonate transport via diffusion (extracellular to periplasm) (GALURtex)
   D-Galacturonate [extracellular space] <=> D-Galacturonate [periplasm]
   Genes: WP_089260280.1 or WP_089262394.1

29. D-glucuronat transport via diffusion (extracellular to periplasm) (GLCURtex)
   D-Glucuronate [extracellular space] <=> D-Glucuronate [periplasm]
   Genes: WP_089260280.1 or WP_089262394.1

30. L-glutamine transport via diffusion (extracellular to periplasm) (GLNtex)
   L-Glutamine [extracellular space] <=> L-Glutamine [periplasm]

31. L-glutamate transport via diffusion (extracellular to periplasm) (GLUtex)
   L-Glutamate [extracellular space] <=> L-Glutamate [periplasm]
   Genes: WP_089259963.1

32. Glycerol transport via diffusion (extracellular to periplasm) (GLYCtex)
   Glycerol [extracellular space] <=> Glycerol [periplasm]
   Genes: WP_089260280.1 or WP_089262394.1

33. Glycine transport via diffusion (extracellular to periplasm) (GLYtex)
   Glycine [extracellular space] <=> Glycine [periplasm]
   Genes: WP_089259963.1

34. Glutathione transport via diffusion (extracellular to periplasm) (GTHRDtex)
   Reduced glutathione [extracellular space] <=> Reduced glutathione [periplasm]

35. H2O transport via diffusion (extracellular to periplasm) (H2Otex)
   H2O [extracellular space] <=> H2O [periplasm]
   Genes: WP_089259557.1 or WP_089260280.1 or WP_089262394.1 or WP_089263338.1 (can also be spontaneous)

36. Hydrogen transport via diffusion (extracellular to periplasm) (H2tex)
   H2 [extracellular space] <=> H2 [periplasm]
   Genes: WP_089260280.1 or WP_089262394.1

37. Proton transport via diffusion (extracellular to periplasm) (Htex)
   H+ [extracellular space] <=> H+ [periplasm]
   Genes: WP_089260280.1 or WP_089262394.1

38. Hexanoate transport via diffusion (extracellular to periplasm) (HXAtex)
   Hexanoate (n-C6:0) [extracellular space] <=> Hexanoate (n-C6:0) [periplasm]

39. Hypoxanthine transport via diffusion (extracellular to periplasm) (HYXNtex)
   Hypoxanthine [extracellular space] <=> Hypoxanthine [periplasm]
   Genes: WP_089260280.1 or WP_089262394.1

40. L-idonate transport via diffusion (extracellular to periplasm) (IDONtex)
   L-Idonate [extracellular space] <=> L-Idonate [periplasm]

41. L-isoleucine transport via diffusion (extracellular to periplasm) (ILEtex)
   L-Isoleucine [extracellular space] <=> L-Isoleucine [periplasm]
   Genes: WP_089260280.1 or WP_089262394.1

42. Inositol transport via diffusion (extracellular to periplasm) (INSTtex)
   Myo-Inositol [extracellular space] <=> Myo-Inositol [periplasm]

43. Potassium transport via diffusion (extracellular to periplasm) (Ktex)
   Potassium [extracellular space] <=> Potassium [periplasm]
   Genes: WP_089260280.1 or WP_089262394.1

44. L-alanyl-D-glutamate transport via diffusion (extracellular to periplasm) (LALADGLUtex)
   L-alanine-D-glutamate [extracellular space] <=> L-alanine-D-glutamate [periplasm]

45. L-alanyl-L-glutamate transport via diffusion (extracellular to periplasm) (LALALGLUtex)
   L-alanine-L-glutamate [extracellular space] <=> L-alanine-L-glutamate [periplasm]

46. L-leucine transport via diffusion (extracellular to periplasm) (LEUtex)
   L-Leucine [extracellular space] <=> L-Leucine [periplasm]
   Genes: WP_089260280.1 or WP_089262394.1

47. L-lysine transport via diffusion (extracellular to periplasm) (LYStex)
   L-Lysine [extracellular space] <=> L-Lysine [periplasm]
   Genes: WP_089260280.1 or WP_089262394.1

48. Methanol transport via diffusion (extracellular to periplasm) (MEOHtex)
   Methanol [extracellular space] <=> Methanol [periplasm]
   Genes: WP_089260280.1 or WP_089262394.1

49. Magnesium (Mg+2) transport via diffusion (extracellular to periplasm) (MG2tex)
   Magnesium [extracellular space] <=> Magnesium [periplasm]
   Genes: WP_089260280.1 or WP_089262394.1

50. Manganese (Mn+2) transport via diffusion (extracellular to periplasm) (MNtex)
   Mn2+ [extracellular space] <=> Mn2+ [periplasm]
   Genes: WP_089260280.1 or WP_089262394.1

51. Sodium transport via diffusion (extracellular to periplasm) (NAtex)
   Sodium [extracellular space] <=> Sodium [periplasm]
   Genes: WP_089260280.1 or WP_089262394.1

52. Ammonia transport via diffusion (extracellular to periplasm) (NH4tex)
   Ammonium [extracellular space] <=> Ammonium [periplasm]
   Genes: WP_089260280.1 or WP_089262394.1 (can also be spontaneous)

53. Nickel transport via diffusion (extracellular to periplasm) (NI2tex)
   Nickel [extracellular space] <=> Nickel [periplasm]
   Genes: WP_089260280.1 or WP_089262394.1

54. NMN transport via diffusion (extracellular to periplasm) (NMNtex)
   NMN [extracellular space] <=> NMN [periplasm]

55. Nitrite transport via diffusion (extracellular to periplasm) (NO2tex)
   Nitrite [extracellular space] <=> Nitrite [periplasm]
   Genes: WP_089260280.1 or WP_089262394.1

56. Nitrate transport via diffusion (extracellular to periplasm) (NO3tex)
   Nitrate [extracellular space] <=> Nitrate [periplasm]
   Genes: WP_089260280.1 or WP_089262394.1

57. Octanoate transport via diffusion (extracellular to periplasm) (OCTAtex)
   Octanoate (n-C8:0) [extracellular space] <=> Octanoate (n-C8:0) [periplasm]

58. Phosphate transport via diffusion (extracellular to periplasm) (PItex)
   Phosphate [extracellular space] <=> Phosphate [periplasm]
   Genes: WP_089260280.1 or WP_089262394.1

59. Propionate transport via diffusion (PPAtex)
   Propionate (n-C3:0) [extracellular space] <=> Propionate (n-C3:0) [periplasm]
   Genes: WP_089260280.1 or WP_089262394.1

60. L-Prolinylglycine transport via diffusion (extracellular to periplasm) (PROGLYtex)
   L-Prolinylglycine [extracellular space] <=> L-Prolinylglycine [periplasm]

61. Pyruvate transport via diffusion (extracellular to periplasm) (PYRtex)
   Pyruvate [extracellular space] <=> Pyruvate [periplasm]
   Genes: WP_089260280.1 or WP_089262394.1

62. Raffinose transport transport via diffusion extracellular to periplasm (RAFFtex)
   Raffinose [extracellular space] <=> Raffinose [periplasm]
   Genes: WP_089259620.1

63. Salicin transport transport via diffusion extracellular to periplasm (SALCNtex)
   Salicin [extracellular space] <=> Salicin [periplasm]
   Genes: WP_089259620.1

64. Sulfate transport via diffusion (extracellular to periplasm) (SO4tex)
   Sulfate [extracellular space] <=> Sulfate [periplasm]
   Genes: WP_089260280.1 or WP_089262394.1

65. Taurine transport via diffusion (extracellular to periplasm) (TAURtex)
   Taurine [extracellular space] <=> Taurine [periplasm]
   Genes: WP_089260280.1 or WP_089262394.1

66. Thiosulfate transport via diffusion (extracellular to periplasm) (TSULtex)
   Thiosulfate [extracellular space] <=> Thiosulfate [periplasm]
   Genes: WP_089260280.1 or WP_089262394.1

67. L-valine transport via diffusion (extracellular to periplasm) (VALtex)
   L-Valine [extracellular space] <=> L-Valine [periplasm]
   Genes: WP_089260280.1 or WP_089262394.1

68. D-xylose transport via diffusion (extracellular to periplasm) (XYLtex)
   D-Xylose [extracellular space] <=> D-Xylose [periplasm]

69. L-xylulose transport via diffusion (extracellular to periplasm) (XYLUtex)
   L-Xylulose [extracellular space] <=> L-Xylulose [periplasm]

70. Zinc (Zn+2) transport via diffusion (extracellular to periplasm) (Zn2tex)
   Zinc [extracellular space] <=> Zinc [periplasm]
   Genes: WP_089260280.1 or WP_089262394.1